A KEGG organism pathway
Organism: Planococcus shixiaomingii (Prokaryotes > Bacteria > Bacilli > Planococcus)
Derived from the reference map by orthology, which does not show that the pathway is active here.
Only part of this genome's gene assignments is listed here.

[Reactions]
* 3-Hydroxy-3-(4-methylpent-3-en-1-yl)glutaryl-CoA => 7-Methyl-3-oxo-6-octenoyl-CoA. 3-Hydroxy-3-(4-methylpent-3-en-1-yl)glutaryl-CoA <=> 7-Methyl-3-oxo-6-octenoyl-CoA + Acetate (R08090, EC 4.1.3.4). Catalysed by hydroxymethylglutaryl-CoA lyase: QWY21_12215.
* 7-Methyl-3-oxo-6-octenoyl-CoA => 5-Methylhex-4-enoyl-CoA. 7-Methyl-3-oxo-6-octenoyl-CoA + CoA <=> 5-Methylhex-4-enoyl-CoA + Acetyl-CoA (R08091, EC 2.3.1.16). Catalysed by acetyl-CoA acyltransferase: QWY21_02415, QWY21_06425.
* 5-Methyl-3-oxo-4-hexenoyl-CoA => 3-Methylcrotonyl-CoA. 5-Methyl-3-oxo-4-hexenoyl-CoA + CoA <=> 3-Methylcrotonyl-CoA + Acetyl-CoA (R08095, EC 2.3.1.16). Catalysed by acetyl-CoA acyltransferase: QWY21_02415, QWY21_06425.

This pathway is Pinene, camphor and geraniol degradation - Planococcus shixiaomingii.
KEGG pathway pshx00907
Class: Metabolism > Metabolism of terpenoids and polyketides
